# Quorum sensing - Fructilactobacillus carniphilus
KEGG pathway fcp02024
Organism: Fructilactobacillus carniphilus (Prokaryotes > Bacteria > Bacilli > Fructilactobacillus)
The steps and any description are KEGG's general ones. This genome's genes are matched to them by orthology.
Only part of this genome's gene assignments is listed here.
Class: Cellular Processes > Cellular community - prokaryotes

Genes
  M3M37_00945: aminodeoxychorismate/anthranilate synthase component II [K01658; EC 4.1.3.27]
  secA (M3M37_03975): preprotein translocase subunit SecA [K03070; EC 7.4.2.8]
  secA2 (M3M37_04020): preprotein translocase subunit SecA [K03070; EC 7.4.2.8]
  secA (M3M37_04220): preprotein translocase subunit SecA [K03070; EC 7.4.2.8]
  secE (M3M37_04445): preprotein translocase subunit SecE [K03073]
  secG (M3M37_04125): preprotein translocase subunit SecG [K03075]
  ffh (M3M37_02635): signal recognition particle subunit SRP54 [K03106; EC 3.6.5.4]
  ftsY (M3M37_02645): fused signal recognition particle receptor [K03110]
  yajC (M3M37_03355): preprotein translocase subunit YajC [K03210]
  yidC (M3M37_02885): YidC/Oxa1 family membrane protein insertase [K03217]
  yidC (M3M37_06290): YidC/Oxa1 family membrane protein insertase [K03217]
  ribD (M3M37_03710): diaminohydroxyphosphoribosylaminopyrimidine deaminase / 5-amino-6-(5-phosphoribosylamino)uracil reductase [K11752; EC 3.5.4.26, 1.1.1.193]
  M3M37_07320: ABC transporter ATP-binding protein [K15583]
  M3M37_05305: ATP-binding cassette domain-containing protein [K20490]
